A KEGG organism pathway
Organism: Corynebacterium glyciniphilum (Prokaryotes > Bacteria > Actinomycetota > Corynebacterium)
Projected from a reference pathway through KEGG orthologs, so not all of it need apply to this organism.

Genes:
mfd (CGLY_05110): Transcription-repair-coupling factor [K03723; EC 5.6.2.4]
uvrA3 (CGLY_06215): Excinuclease, ATPase subunit [K03701]
uvrA2 (CGLY_06955): Excinuclease ABC, subunit A [K03701]
uvrA (CGLY_09310): Excinuclease ABC, subunit A [K03701]
uvrB (CGLY_09335): Excinuclease ABC, subunit B [K03702]
uvrC (CGLY_08425): Excinuclease ABC subunit C [K03703]
CGLY_04710: Putative ATP-dependent DNA helicase [K03657; EC 5.6.2.4]
uvrD (CGLY_04720): ATP-dependent DNA helicase [K03657; EC 5.6.2.4]
pcrA (CGLY_04785): ATP-dependent DNA helicase pcrA [K03657; EC 5.6.2.4]
polA (CGLY_09405): DNA polymerase I [K02335; EC 2.7.7.7]
ligA (CGLY_06815): DNA ligase [K01972; EC 6.5.1.2]
CGLY_12860: ATP-dependent DNA helicase [K10843; EC 5.6.2.4]

The pathway described above: Nucleotide excision repair - Corynebacterium glyciniphilum
KEGG pathway cgy03420
Class: Genetic Information Processing > Replication and repair

Nucleotide excision repair (NER) is a mechanism to recognize and repair bulky DNA damage caused by compounds, environmental carcinogens, and exposure to UV-light. In humans hereditary defects in the NER pathway are linked to at least three diseases: xeroderma pigmentosum (XP), Cockayne syndrome (CS), and trichothiodystrophy (TTD). The repair of damaged DNA involves at least 30 polypeptides within two different sub-pathways of NER known as transcription-coupled repair (TCR-NER) and global genome repair (GGR-NER). TCR refers to the expedited repair of lesions located in the actively transcribed strand of genes by RNA polymerase II (RNAP II). In GGR-NER the first step of damage recognition involves XPC-hHR23B complex together with XPE complex (in prokaryotes, uvrAB complex). The following steps of GGR-NER and TCR-NER are similar.
